MapMan bin: Phytohormone action > signalling peptides > NCRP (non-cysteine-rich-peptide) category > DVL/ROT-peptide activity > DVL/RTFL-precursor polypeptide
Species: Sequoiadendron giganteum
Database: MapMan bin assignment (PLAZA 5.0)
Identifier: 11.10.1.6.1
Parent bin: Phytohormone action > signalling peptides > NCRP (non-cysteine-rich-peptide) category > DVL/ROT-peptide activity

Genes assigned to this bin (1):
- SEGI_36907
